L-threonine biosynthesis in Kingdonia uniflora

Class: Amino-acid biosynthesis. Proteins placed by automatic annotation (unreviewed entries).

Sub-pathway: L-threonine from L-aspartate
Step 1 of 5: aspartate kinase (EC 2.7.2.4). Genes: GIB67_018894 (A0A7J7MZ86)
  L-aspartate + ATP = 4-phospho-L-aspartate + ADP [RHEA:23776]
Step 1 of 5: aspartate kinase (EC 2.7.2.4); homoserine dehydrogenase (EC 1.1.1.3). Genes: GIB67_005969 (A0A7J7MBP7)
  L-aspartate + ATP = 4-phospho-L-aspartate + ADP [RHEA:23776]
  L-homoserine + NADP(+) = L-aspartate 4-semialdehyde + NADPH + H(+) [RHEA:15761]
Step 3 of 5: homoserine dehydrogenase (EC 1.1.1.3). Genes: GIB67_006779 (A0A7J7KZX0), GIB67_040374 (A0A7J7L9A7), GIB67_029693 (A0A7J7LM03), GIB67_010526 (A0A7J7MAU3)
  L-homoserine + NADP(+) = L-aspartate 4-semialdehyde + NADPH + H(+) [RHEA:15761]
Step 4 of 5: homoserine kinase (EC 2.7.1.39). Genes: GIB67_026783 (A0A7J7MHI5)
  L-homoserine + ATP = O-phospho-L-homoserine + ADP + H(+) [RHEA:13985]

Not placed at a step:
Other members. Genes: GIB67_000089 (A0A7J7M5S4)
